Predicted complex CIP2A-EIF2B3-EIF2B4-MTOR and others
Organism: Homo sapiens
Complex Portal accession: CPX-11469

Components:
- TNPO2 (Transportin-2, UniProt O14787)
- MTOR (Serine/threonine-protein kinase mTOR, UniProt P42345)
- THADA (tRNA (32-2'-O)-methyltransferase regulator THADA, UniProt Q6YHU6)
- CIP2A (Protein CIP2A, UniProt Q8TCG1)
- SAAL1 (Protein SAAL1, UniProt Q96ER3)
- VSIG2 (V-set and immunoglobulin domain-containing protein 2, UniProt Q96IQ7)
- XPO6 (Exportin-6, UniProt Q96QU8)
- NUP85 (Nuclear pore complex protein Nup85, UniProt Q9BW27)
- XPO4 (Exportin-4, UniProt Q9C0E2)
- XPO5 (Exportin-5, UniProt Q9HAV4)
- EIF2B3 (Translation initiation factor eIF2B subunit gamma, UniProt Q9NR50)
- EIF2B4 (Translation initiation factor eIF2B subunit delta, UniProt Q9UI10)
- XPO7 (Exportin-7, UniProt Q9UIA9)
- TNPO3 (Transportin-3, UniProt Q9Y5L0)

hu.MAP: huMAP3_05832.1
Evidence: machine learning method evidence used in automatic assertion (ECO:0008004)